Organism: Trochodendron aralioides
Source: MapMan bin assignment (PLAZA 5.0)

Genes assigned to this bin (2):
- TAR369G0566
- TAR633G2316

MapMan bin: Vesicle trafficking > endocytic trafficking > ESCRT-mediated sorting > ESCRT-I complex > component VPS37
Identifier: 22.4.1.1.3
Parent bin: Vesicle trafficking > endocytic trafficking > ESCRT-mediated sorting > ESCRT-I complex
